# RNA processing > messenger ribonucleoprotein particle (mRNP) > mRNP export > TREX/THO mRNP trafficking complex > ALY/Tho4 mRNA-binding adaptor component

Organism: Galdieria sulphuraria
Source: MapMan bin assignment (Mercator4 X4, Ensembl Plants 39)

Genes assigned to this bin (1):
- Gasu_42960 (hypothetical protein)

Identifier: 16.9.1.1.2
Parent bin: RNA processing > messenger ribonucleoprotein particle (mRNP) > mRNP export > TREX/THO mRNP trafficking complex
